Pentose phosphate pathway in Alistipes finegoldii DSM 17242

Genome GCF_000265365.1 (Bacteroidota); 5 of 8 orthologous groups present.

- Pgl, 6-phosphogluconolactonase (COG0363; EC 3.1.1.31): ALFI_RS12505 (WP_014776070.1, 263 aa), ALFI_RS12510 (WP_009596991.1, 649 aa)
- Rpe, Ribulose-5-phosphate 3-epimerase (COG0036; EC 5.1.3.1): ALFI_RS12410 (WP_009596956.1, 216 aa)
- RpiB, Ribose 5-phosphate isomerase B (COG0698; EC 5.3.1.6): ALFI_RS12230 (WP_014776038.1, 151 aa)
- TktA, Transketolase (COG0021; EC 2.2.1.1): ALFI_RS02045 (WP_014774584.1, 677 aa), ALFI_RS11855 (WP_014775992.1, 677 aa)
- TalB, Transaldolase (COG0176; EC 2.2.1.2): ALFI_RS03515 (WP_014774785.1, 218 aa)
Not found in this genome: Zwf (COG0364), Gnd (COG0362), RpiA (COG0120)
